EMBL GEMs Gulbenkiania indica DSM 17901: Fatty acid activation
Organism: Gulbenkiania indica DSM 17901
3 reactions and 2 genes.
The model file names no subsystems; reactions are grouped by the subsystem or pathway that their identifiers have in BiGG, VMH, KEGG or MetaCyc, so a group may be only a fragment of its pathway.

- ATP + CoA + Hexadecanoate (n-C16:0) → AMP + Palmitoyl-CoA (n-C16:0CoA) + Diphosphate in the cytosol. Fatty acid  CoA ligase  hexadecanoate (EC 6.2.1.3), encoded by WP_054285124.1 or WP_055433223.1.
- ATP + CoA + Hexadecenoate (n-C16:1) → AMP + Hexadecenoyl-CoA (n-C16:1CoA) + Diphosphate in the cytosol. Fatty acid  CoA ligase  hexadecenoate, encoded by WP_054285124.1.
- ATP + CoA + Octadecenoate (n-C18:1) → AMP + Octadecenoyl-CoA (n-C18:1CoA) + Diphosphate in the cytosol. Fatty acid  CoA ligase  octadecenoate, encoded by WP_054285124.1.